Tetrahydrofolate interconversion in Salipiger abyssi

Class: One-carbon metabolism. Proteins placed by automatic annotation (unreviewed entries).

Member: glycine hydroxymethyltransferase (EC 2.1.2.1); D-alanine 2-hydroxymethyltransferase (EC 2.1.2.7). Genes: glyA (Ga0080574_TMP400, A0A1P8UMW2), glyA (Ga0080574_TMP421, A0A1P8UN06), glyA (Ga0080574_TMP1249, A0A1P8UQB5)
  (6R)-5,10-methylene-5,6,7,8-tetrahydrofolate + glycine + H2O = (6S)-5,6,7,8-tetrahydrofolate + L-serine [RHEA:15481]
  (6R)-5,10-methylene-5,6,7,8-tetrahydrofolate + D-alanine + H2O = 2-methylserine + (6S)-5,6,7,8-tetrahydrofolate [RHEA:10064]
Member: methylenetetrahydrofolate reductase (NADH) (EC 1.5.1.54); methylenetetrahydrofolate reductase [NAD(P)H] (EC 1.5.1.20). Genes: Ga0080574_TMP4407 (A0A1P8UZD4)
  (6S)-5-methyl-5,6,7,8-tetrahydrofolate + NAD(+) = (6R)-5,10-methylene-5,6,7,8-tetrahydrofolate + NADH + H(+) [RHEA:19821]
Member: formate--tetrahydrofolate ligase (EC 6.3.4.3). Genes: fhs (Ga0080574_TMP2910, A0A1P8UV18)
  (6S)-5,6,7,8-tetrahydrofolate + formate + ATP = (6R)-10-formyltetrahydrofolate + ADP + phosphate [RHEA:20221]
Member: methenyltetrahydrofolate cyclohydrolase (EC 3.5.4.9); methylenetetrahydrofolate dehydrogenase (NADP(+)) (EC 1.5.1.5). Genes: folD (Ga0080574_TMP390, A0A1P8UMU2), folD (Ga0080574_TMP415, A0A1P8UMW6), folD (Ga0080574_TMP2912, A0A1P8UV67)
  (6R)-5,10-methenyltetrahydrofolate + H2O = (6R)-10-formyltetrahydrofolate + H(+) [RHEA:23700]
  (6R)-5,10-methylene-5,6,7,8-tetrahydrofolate + NADP(+) = (6R)-5,10-methenyltetrahydrofolate + NADPH [RHEA:22812]
